MapMan bin: Vesicle trafficking > endocytic trafficking > ESCRT-mediated sorting > ESCRT-II complex > component VPS25
Species: Phyllostachys edulis
Database: MapMan bin assignment (PLAZA 5.0)
Identifier: 22.4.1.2.2
Parent bin: Vesicle trafficking > endocytic trafficking > ESCRT-mediated sorting > ESCRT-II complex

Genes assigned to this bin (2):
- PH02Gene07656
- PH02Gene14507
